Organism: Grus americana. Proteins placed by automatic annotation (unreviewed entries).

Sub-pathway: L-glutamate 5-semialdehyde from L-glutamate
Step 2 of 2: glutamate-5-semialdehyde dehydrogenase (EC 1.2.1.41); glutamate 5-kinase (EC 2.7.2.11). Genes: Aldh18a1 (GRUAME_R02608, A0A850TVU3)
  L-glutamate 5-semialdehyde + phosphate + NADP(+) = L-glutamyl 5-phosphate + NADPH + H(+) [RHEA:19541]
  L-glutamate + ATP = L-glutamyl 5-phosphate + ADP [RHEA:14877]

Sub-pathway: L-glutamate 5-semialdehyde from L-ornithine
Step 1 of 1: ornithine aminotransferase (EC 2.6.1.13). Genes: Oat (GRUAME_R04656, A0A850TRX8)
  a 2-oxocarboxylate + L-ornithine = L-glutamate 5-semialdehyde + an L-alpha-amino acid [RHEA:13877]
  L-ornithine + 2-oxoglutarate = L-glutamate 5-semialdehyde + L-glutamate [RHEA:25160]

Sub-pathway: L-proline from L-glutamate 5-semialdehyde
Step 1 of 1: pyrroline-5-carboxylate reductase (EC 1.5.1.2). Genes: Pycr3 (GRUAME_R05831, A0A850TBK1), Pycr2 (GRUAME_R00401, A0A850U503)
  L-proline + NADP(+) = (S)-1-pyrroline-5-carboxylate + NADPH + 2 H(+) [RHEA:14109]
  L-proline + NAD(+) = (S)-1-pyrroline-5-carboxylate + NADH + 2 H(+) [RHEA:14105]

Pathway: L-proline biosynthesis (amino-acid biosynthesis) in Grus americana.
